Riboflavin biosynthesis in Nocardiopsis sinuspersici

Class: Cofactor biosynthesis. Proteins placed by automatic annotation (unreviewed entries).

Sub-pathway: 2-hydroxy-3-oxobutyl phosphate from D-ribulose 5-phosphate
Step 1 of 1: 3,4-dihydroxy-2-butanone-4-phosphate synthase (EC 4.1.99.12); GTP cyclohydrolase II (EC 3.5.4.25). Genes: ribBA (NOSIN_04230, A0A1V3BXD3)
  D-ribulose 5-phosphate = (2S)-2-hydroxy-3-oxobutyl phosphate + formate + H(+) [RHEA:18457]
  GTP + 4 H2O = 2,5-diamino-6-hydroxy-4-(5-phosphoribosylamino)-pyrimidine + formate + 2 phosphate + 3 H(+) [RHEA:23704]

Sub-pathway: 5-amino-6-(D-ribitylamino)uracil from GTP
Step 1 of 4: GTP cyclohydrolase II (EC 3.5.4.25). Genes: ribA (NOSIN_07595, A0A1V3BZ00)
  GTP + 4 H2O = 2,5-diamino-6-hydroxy-4-(5-phosphoribosylamino)-pyrimidine + formate + 2 phosphate + 3 H(+) [RHEA:23704]

Sub-pathway: riboflavin from 2-hydroxy-3-oxobutyl phosphate and 5-amino-6-(D-ribitylamino)uracil
Step 1 of 2: 6,7-dimethyl-8-ribityllumazine synthase (EC 2.5.1.78). Genes: ribH (NOSIN_04235, A0A1V3BY22)
  (2S)-2-hydroxy-3-oxobutyl phosphate + 5-amino-6-(D-ribitylamino)uracil = 6,7-dimethyl-8-(1-D-ribityl)lumazine + phosphate + 2 H2O + H(+) [RHEA:26152]
